Glycine, serine, alanine, and threonine metabolism in Prevotella multiformis DSM 16608
Subsystem of AGORA2 Prevotella multiformis DSM 16608, a genome-scale metabolic model of Prevotella multiformis DSM 16608, version 2.01. It holds 13 reactions and 15 genes.
Reactions are grouped by the subsystem they have in other AGORA2 strains.

1. aspartate kinase, irreversible
   L-aspartate + ATP -> 4-Phospho-L-aspartate + ADP  (cytoplasm)
   Genes: HMPREF9141_RS05205 or HMPREF9141_RS10735

2. aspartate-semialdehyde dehydrogenase, EC 1.2.1.11
   L-Aspartate 4-semialdehyde + NADP+ + phosphate <-> 4-Phospho-L-aspartate + H+ + NADPH  (cytoplasm)
   Genes: HMPREF9141_RS07780

3. homoserine dehydrogenase (NADH), EC 1.1.1.3
   L-homoserine + NAD+ <-> L-Aspartate 4-semialdehyde + H+ + NADH  (cytoplasm)
   Genes: HMPREF9141_RS05205

4. homoserine dehydrogenase (NADPH), EC 1.1.1.3
   L-homoserine + NADP+ <-> L-Aspartate 4-semialdehyde + H+ + NADPH  (cytoplasm)
   Genes: HMPREF9141_RS05205

5. 3-Phospho-D-glycerateNAD+ 2-oxidoreductase, EC 1.1.1.95
   3-Phospho-D-glycerate + NAD+ <-> 3-phosphonatooxypyruvate(3-) + H+ + NADH  (cytoplasm)
   Genes: HMPREF9141_RS00585 or HMPREF9141_RS03220

6. Phosphoserine Transaminase, EC 2.6.1.52
   3-phosphonatooxypyruvate(3-) + L-glutamate -> 2-Oxoglutarate + O-Phospho-L-serine  (cytoplasm)
   Genes: HMPREF9141_RS00590

7. Phosphoserine Phosphatase (L-Serine), EC 3.1.3.3
   H2O + O-Phospho-L-serine -> phosphate + L-serine  (cytoplasm)
   Genes: HMPREF9141_RS05815

8. Glycine Hydroxymethyltransferase, Reversible, EC 2.1.2.1
   L-serine + 5,6,7,8-Tetrahydrofolate <-> Glycine + H2O + 5,10-Methylenetetrahydrofolate  (cytoplasm)
   Genes: HMPREF9141_RS09580

9. glycine-cleavage complex, EC 1.4.4.2
   Glycine + H+ + Lipoylprotein -> S-Aminomethyldihydrolipoylprotein + CO2  (cytoplasm)
   Genes: HMPREF9141_RS02285 or HMPREF9141_RS02280

10. glycine cleavage complex, EC 2.1.2.10
   S-Aminomethyldihydrolipoylprotein + 5,6,7,8-Tetrahydrofolate -> Dihydrolipolprotein + 5,10-Methylenetetrahydrofolate + Ammonium  (cytoplasm)
   Genes: HMPREF9141_RS02275 and HMPREF9141_RS02270

11. glycine-cleavage complex, EC 1.8.1.4
   Dihydrolipolprotein + NAD+ -> H+ + Lipoylprotein + NADH  (cytoplasm)
   Genes: HMPREF9141_RS02290 or (unknown gene and HMPREF9141_RS02275) or (HMPREF9141_RS02275 and HMPREF9141_RS02280 and HMPREF9141_RS02285)

12. glycine C-acetyltransferase, EC 2.3.1.29
   Acetyl-CoA + Glycine <-> L-2-amino-3-oxobutanoic acid + CoA  (cytoplasm)
   Genes: HMPREF9141_RS07570

13. L-threonine dehydrogenase, EC 1.1.1.103
   NAD+ + L-threonine -> L-2-amino-3-oxobutanoic acid + H+ + NADH  (cytoplasm)
   Genes: HMPREF9141_RS07575